Nutrient uptake > metal homeostasis > iron > chelation-based strategy uptake > phytosiderophore biosynthesis
Davidia involucrata, MapMan bin assignment (PLAZA 5.0)

Identifier: 25.4.2.2.1
Parent bin: Nutrient uptake > metal homeostasis > iron > chelation-based strategy uptake
Child terms with annotated genes: Nutrient uptake > metal homeostasis > iron > chelation-based strategy uptake > phytosiderophore biosynthesis > nicotianamine synthase (7); Nutrient uptake > metal homeostasis > iron > chelation-based strategy uptake > phytosiderophore biosynthesis > nicotianamine amino transferase (1)

Nutrient uptake > metal homeostasis > iron > chelation-based strategy uptake > phytosiderophore biosynthesis > nicotianamine synthase (7):
Dinv44296, Dinv24445, Dinv30894, Dinv42735, Dinv43366, Dinv15190, Dinv30895

Nutrient uptake > metal homeostasis > iron > chelation-based strategy uptake > phytosiderophore biosynthesis > nicotianamine amino transferase (1):
Dinv10159
